EMBL GEMs Pseudoalteromonas luteoviolacea S4054249: Glutamate metabolism
Organism: Pseudoalteromonas luteoviolacea S4054249
8 reactions and 11 genes.
The model file names no subsystems; reactions are grouped by the subsystem or pathway that their identifiers have in BiGG, VMH, KEGG or MetaCyc, so a group may be only a fragment of its pathway.

1. Glutaminase (GLUNpp), EC 6.3.5.5
   L-Glutamine + H2O => L-Glutamate + Ammonium  (periplasm)
   Genes: WP_046355524.1

2. Glutamine synthetase (GLNS), EC 6.3.1.2
   ATP + L-Glutamate + Ammonium => ADP + L-Glutamine + H+ + Phosphate  (cytosol)
   Genes: WP_039607522.1

3. Glutaminase (GLUN), EC 6.3.5.5
   L-Glutamine + H2O => L-Glutamate + Ammonium  (cytosol)
   Genes: WP_046354466.1 or WP_046356381.1

4. Glutamate Decarboxylase (GLUDC), EC 4.1.1.15
   L-Glutamate + H+ => 4-Aminobutanoate + CO2  (cytosol)
   Genes: WP_080928446.1

5. Glutamate dehydrogenase  NAD (GLUDxi), EC 1.4.1.4
   L-Glutamate + H2O + NAD+ => 2-Oxoglutarate + H+ + NADH + Ammonium  (cytosol)
   Genes: WP_046355019.1 or WP_046355264.1

6. Glutamate dehydrogenase (NADP) (GLUDy), EC 1.4.1.4
   L-Glutamate + H2O + NADP+ <=> 2-Oxoglutarate + H+ + NADPH + Ammonium  (cytosol)
   Genes: WP_046355264.1

7. Glutamate synthase  NADH2 (GLUSx), EC 1.4.1.14
   2-Oxoglutarate + L-Glutamine + H+ + NADH => 2 L-Glutamate + NAD+  (cytosol)
   Genes: WP_046355976.1 and WP_046357242.1

8. Glutamate synthase (NADPH) (GLUSy), EC 1.4.1.13
   2-Oxoglutarate + L-Glutamine + H+ + NADPH => 2 L-Glutamate + NADP+  (cytosol)
   Genes: (WP_046355976.1 and WP_046357242.1) or (WP_046356415.1 and WP_046356416.1) or (WP_046356416.1 and WP_046357242.1)

Genes: WP_039607522.1, WP_080928446.1, WP_046355019.1, WP_046355264.1, WP_046354466.1, WP_046356381.1, WP_046355524.1, WP_046355976.1, WP_046357242.1, WP_046356415.1, WP_046356416.1